# A0A8I6AI25
Organism: Rattus norvegicus (translated from human by orthology)
Evidence: text mining, prediction, high-throughput screens or automatic expansion of pathway diagrams; not curated as such by hand
Identifier: A0A8I6AI25

Text-mined or predicted regulation:
1. Transcription factors without a cited paper, each regulates transcription of A0A8I6AI25: A0A8I5ZMQ8, Egr1, Ets1 [PAZAR, DoRothEA confidence D]; A6K7B1, Gata1, Nrf1, Tal1 [ENCODE-proximal]; Foxa1 [ENCODE-proximal, PAZAR, DoRothEA confidence D]